# Glycerolipid metabolism - Lachnospiraceae bacterium KM106-2
KEGG pathway lbx00561
Organism: Lachnospiraceae bacterium KM106-2 (Prokaryotes > Bacteria > Clostridia > unclassified Lachnospiraceae)
Genes are placed on KEGG's reference pathway by orthology. The organism may not use every step.
Class: Metabolism > Lipid metabolism

Reactions:
* 1-Acyl-sn-glycerol 3-phosphate => Phosphatidate. Phosphatidate + CoA <=> 1-Acyl-sn-glycerol 3-phosphate + Acyl-CoA (R02241, EC 2.3.1.51). Catalysed by 1-acyl-sn-glycerol-3-phosphate acyltransferase: lbkm_3177, lbkm_3237.
* Glycerol => sn-Glycerol 3-phosphate. ATP + Glycerol <=> ADP + sn-Glycerol 3-phosphate (R00847, EC 2.7.1.30). Catalysed by glycerol kinase: lbkm_3456.
* Acyl phosphate + sn-Glycerol 3-phosphate => 1-Acyl-sn-glycerol 3-phosphate. Acyl phosphate + sn-Glycerol 3-phosphate <=> 1-Acyl-sn-glycerol 3-phosphate + Orthophosphate (R12241, EC 2.3.1.275). Catalysed by acyl phosphate:glycerol-3-phosphate acyltransferase: lbkm_0485, lbkm_0897.
* 1,2-Diacyl-sn-glycerol => Phosphatidate. ATP + 1,2-Diacyl-sn-glycerol <=> ADP + Phosphatidate (R02240, EC 2.7.1.107). Catalysed by diacylglycerol kinase (ATP): lbkm_0572.
* Digalactosyl-diacylglycerol => 1,2-Diacyl-3-beta-D-galactosyl-sn-glycerol. Digalactosyl-diacylglycerol + H2O <=> 1,2-Diacyl-3-beta-D-galactosyl-sn-glycerol + D-Galactose (R04470, EC 3.2.1.22). Catalysed by alpha-galactosidase: lbkm_3542, lbkm_3895.
* 1,2-Diacyl-sn-glycerol => 1,2-Diacyl-3-alpha-D-glucosyl-sn-glycerol. UDP-glucose + 1,2-Diacyl-sn-glycerol <=> UDP + 1,2-Diacyl-3-alpha-D-glucosyl-sn-glycerol (R10850, EC 2.4.1.337). Catalysed by 1,2-diacylglycerol 3-alpha-glucosyltransferase: lbkm_3731.
* D-Glycerate => 2-Phospho-D-glycerate. D-Glycerate + ATP <=> 2-Phospho-D-glycerate + ADP (R08572, EC 2.7.1.165). Catalysed by glycerate 2-kinase: lbkm_1469.
* Acyl-[acyl-carrier protein] => Acyl phosphate. Acyl-[acyl-carrier protein] + Orthophosphate <=> Acyl phosphate + Acyl-carrier protein (R12240, EC 2.3.1.274). Catalysed by phosphate acyltransferase: lbkm_0784.
